Isoprenoid biosynthesis in Thermosulfidibacter takaii ABI70S6

Genome GCF_001547735.1 (Aquificota); 10 of 18 orthologous groups present.

- GlpA, Glycerol-3-phosphate dehydrogenase (COG0578; EC 1.1.5.3): AXH83_RS01825 (WP_083498563.1, 468 aa)
  a quinone + sn-glycerol 3-phosphate = dihydroxyacetone phosphate + a quinol
- GpsA, Glycerol-3-phosphate dehydrogenase (COG0240; EC 1.1.1.94): AXH83_RS05080 (WP_068549770.1, 324 aa)
  (1) sn-glycerol 3-phosphate + NAD(+) = dihydroxyacetone phosphate + NADH + H(+). (2) sn-glycerol 3-phosphate + NADP(+) = dihydroxyacetone phosphate + NADPH + H(+)
- PksG, 3-hydroxy-3-methylglutaryl CoA synthase (COG3425; EC 2.3.3.10): AXH83_RS08320 (WP_068550474.1, 351 aa)
  acetoacetyl-CoA + acetyl-CoA + H2O = (3S)-3-hydroxy-3-methylglutaryl-CoA + CoA + H(+)
- Dxr, 1-deoxy-D-xylulose 5-phosphate reductoisomerase (COG0743; EC 1.1.1.267): AXH83_RS07790 (WP_068550803.1, 380 aa)
  2-C-methyl-D-erythritol 4-phosphate + NADP(+) = 1-deoxy-D-xylulose 5-phosphate + NADPH + H(+)
- IspA, Geranylgeranyl pyrophosphate synthase (COG0142; EC 2.5.1.10): AXH83_RS03485 (WP_068549472.1, 321 aa), AXH83_RS09060 (WP_068550670.1, 303 aa)
  isopentenyl diphosphate + (2E)-geranyl diphosphate = (2E,6E)-farnesyl diphosphate + diphosphate
- IspD, 2-C-methyl-D-erythritol 4-phosphate cytidylyltransferase (COG1211; EC 2.7.7.60): AXH83_RS00995 (WP_068548821.1, 376 aa)
  2-C-methyl-D-erythritol 4-phosphate + CTP + H(+) = 4-CDP-2-C-methyl-D-erythritol + diphosphate
- IspE, 4-diphosphocytidyl-2-C-methyl-D-erythritol 2-phosphate synthase (COG1947; EC 2.7.1.148): AXH83_RS09280 (WP_144436909.1, 279 aa)
  4-CDP-2-C-methyl-D-erythritol + ATP = 4-CDP-2-C-methyl-D-erythritol 2-phosphate + ADP + H(+)
- IspF, 2-C-methyl-D-erythritol 2,4-cyclodiphosphate synthase (COG0245; EC 4.6.1.12): AXH83_RS00995 (WP_068548821.1, 376 aa)
  4-CDP-2-C-methyl-D-erythritol 2-phosphate = 2-C-methyl-D-erythritol 2,4-cyclic diphosphate + CMP
- IspG, 4-hydroxy-3-methylbut-2-enyl diphosphate synthase IspG/GcpE (COG0821; EC 1.17.7.1;EC 1.17.7.3): AXH83_RS04230 (WP_068549607.1, 360 aa)
  (2E)-4-hydroxy-3-methylbut-2-enyl diphosphate + 2 oxidized [2Fe-2S]-[ferredoxin] + H2O = 2-C-methyl-D-erythritol 2,4-cyclic diphosphate + 2 reduced [2Fe-2S]-[ferredoxin] + H(+); (2E)-4-hydroxy-3-methylbut-2-enyl diphosphate + oxidized [flavodoxin] + H2O + 2 H(+) = 2-C-methyl-D-erythritol 2,4-cyclic diphosphate + reduced [flavodoxin]
- IspH, 4-Hydroxy-3-methylbut-2-enyl diphosphate reductase IspH (COG0761; EC 1.17.7.4): AXH83_RS08080 (WP_068550387.1, 289 aa)
  (1) isopentenyl diphosphate + 2 oxidized [2Fe-2S]-[ferredoxin] + H2O = (2E)-4-hydroxy-3-methylbut-2-enyl diphosphate + 2 reduced [2Fe-2S]-[ferredoxin] + 2 H(+). (2) dimethylallyl diphosphate + 2 oxidized [2Fe-2S]-[ferredoxin] + H2O = (2E)-4-hydroxy-3-methylbut-2-enyl diphosphate + 2 reduced [2Fe-2S]-[ferredoxin] + 2 H(+)
Not found in this genome: DAK1 (COG2376), GldA (COG0371), HMG1 (COG1257), ERG12 (COG1577), ERG8 (COG3890), MVD1 (COG3407), Idi (COG1443), LldD (COG1304)
